# Zpz_sc03416.1.g00080.1.sm.mkhc targets

Organism: Zoysia pacifica
Source: PlantRegMap
Method: promoter motif matches that lie in conserved elements or pass the FunTFBS conservation filter

Targets with a functional binding site (FunTFBS) (15):
Zpz_sc00016.1.g00980.1.am.mkhc, Zpz_sc00091.1.g00530.1.sm.mkhc, Zpz_sc00109.1.g00690.1.am.mk, Zpz_sc00240.1.g00090.1.sm.mkhc, Zpz_sc00359.1.g00180.1.am.mk, Zpz_sc00657.1.g00170.1.am.mk, Zpz_sc00845.1.g00280.1.am.mk, Zpz_sc01065.1.g00180.1.am.mk, Zpz_sc01148.1.g00090.1.am.mkhc, Zpz_sc01918.1.g00050.1.am.mk, Zpz_sc02133.1.g00030.1.am.mk, Zpz_sc02385.1.g00040.1.am.mk, Zpz_sc02489.1.g00100.1.am.mk, Zpz_sc03017.1.g00030.1.am.mk, Zpz_sc03500.1.g00040.1.am.mk

Targets with a motif in a conserved element (98):
Zpz_sc00003.1.g00940.1.sm.mkhc, Zpz_sc00013.1.g00750.1.am.mk, Zpz_sc00016.1.g00100.1.sm.mk, Zpz_sc00026.1.g00470.1.am.mk, Zpz_sc00026.1.g00610.1.sm.mk, Zpz_sc00029.1.g00680.1.am.mk, Zpz_sc00045.1.g00160.1.am.mk, Zpz_sc00060.1.g00670.1.am.mk, Zpz_sc00069.1.g00280.1.sm.mk, Zpz_sc00077.1.g00870.1.sm.mkhc, Zpz_sc00086.1.g00620.1.sm.mk, Zpz_sc00091.1.g00670.1.am.mkhc, Zpz_sc00095.1.g00650.1.sm.mkhc, Zpz_sc00103.1.g00160.1.sm.mkhc, Zpz_sc00109.1.g00390.1.es.mkhc, Zpz_sc00110.1.g00370.1.am.mkhc, Zpz_sc00111.1.g00010.1.sm.mkhc, Zpz_sc00134.1.g00550.1.sm.mkhc, Zpz_sc00152.1.g00170.1.sm.mk, Zpz_sc00152.1.g00180.1.am.mk, Zpz_sc00158.1.g00510.1.sm.mk, Zpz_sc00188.1.g00220.1.sm.mkhc, Zpz_sc00197.1.g00250.1.am.mk, Zpz_sc00221.1.g00080.1.sm.mkhc, Zpz_sc00232.1.g00300.1.sm.mk,
Zpz_sc00261.1.g00560.1.sm.mkhc, Zpz_sc00312.1.g00040.1.am.mk, Zpz_sc00322.1.g00220.1.sm.mkhc, Zpz_sc00358.1.g00170.1.sm.mkhc, Zpz_sc00385.1.g00370.1.es.mkhc, Zpz_sc00395.1.g00160.1.am.mkhc, Zpz_sc00397.1.g00200.1.sm.mkhc, Zpz_sc00409.1.g00010.1.am.mk, Zpz_sc00411.1.g00230.1.sm.mkhc, Zpz_sc00427.1.g00030.1.am.mk, Zpz_sc00438.1.g00110.1.sm.mk, Zpz_sc00453.1.g00350.1.am.mk, Zpz_sc00471.1.g00130.1.am.mkhc, Zpz_sc00482.1.g00150.1.am.mk, Zpz_sc00495.1.g00490.1.sm.mkhc, Zpz_sc00503.1.g00010.1.am.mk, Zpz_sc00560.1.g00270.1.am.mkhc, Zpz_sc00606.1.g00030.1.am.mk, Zpz_sc00615.1.g00130.1.am.mk, Zpz_sc00629.1.g00060.1.am.mk, Zpz_sc00661.1.g00370.1.sm.mk, Zpz_sc00661.1.g00380.1.am.mkhc, Zpz_sc00663.1.g00020.1.am.mk, Zpz_sc00669.1.g00080.1.am.mk, Zpz_sc00712.1.g00040.1.am.mk,
Zpz_sc00725.1.g00220.1.am.mk, Zpz_sc00803.1.g00100.1.sm.mk, Zpz_sc00811.1.g00260.1.am.mk, Zpz_sc00839.1.g00150.1.am.mk, Zpz_sc00875.1.g00120.1.sm.mkhc, Zpz_sc00889.1.g00040.1.am.mk, Zpz_sc00891.1.g00100.1.sm.mkhc, Zpz_sc00891.1.g00110.1.am.mk, Zpz_sc00894.1.g00160.1.sm.mk, Zpz_sc00894.1.g00170.1.sm.mk, Zpz_sc00914.1.g00080.1.sm.mkhc, Zpz_sc00927.1.g00020.1.sm.mkhc, Zpz_sc00957.1.g00050.1.am.mk, Zpz_sc00978.1.g00140.1.sm.mk, Zpz_sc00988.1.g00070.1.am.mk, Zpz_sc01200.1.g00020.1.am.mk, Zpz_sc01220.1.g00010.1.sm.mk, Zpz_sc01652.1.g00010.1.sm.mk, Zpz_sc01750.1.g00060.1.sm.mk, Zpz_sc01838.1.g00050.1.am.mk, Zpz_sc01843.1.g00150.1.am.mk, Zpz_sc01861.1.g00090.1.am.mk, Zpz_sc01889.1.g00080.1.am.mk, Zpz_sc01927.1.g00100.1.sm.mk, Zpz_sc01978.1.g00120.1.sm.mkhc,
Zpz_sc01979.1.g00100.1.am.mk, Zpz_sc02009.1.g00120.1.am.mk, Zpz_sc02046.1.g00040.1.am.mk, Zpz_sc02152.1.g00020.1.am.mk, Zpz_sc02152.1.g00030.1.sm.mkhc, Zpz_sc02244.1.g00100.1.sm.mk, Zpz_sc02265.1.g00100.1.sm.mkhc, Zpz_sc02325.1.g00080.1.sm.mk, Zpz_sc02407.1.g00110.1.am.mk, Zpz_sc02407.1.g00120.1.am.mk, Zpz_sc02469.1.g00050.1.sm.mk, Zpz_sc02469.1.g00060.1.sm.mk, Zpz_sc02626.1.g00010.1.sm.mk, Zpz_sc02688.1.g00130.1.am.mk, Zpz_sc03028.1.g00070.1.am.mkhc, Zpz_sc03540.1.g00040.1.am.mk, Zpz_sc03594.1.g00020.1.sm.mkhc, Zpz_sc03738.1.g00070.1.am.mk, Zpz_sc03854.1.g00030.1.am.mk, Zpz_sc04059.1.g00040.1.am.mk, Zpz_sc04200.1.g00010.1.am.mk, Zpz_sc04932.1.g00010.1.am.mk, Zpz_sc05081.1.g00040.1.am.mk
